L-histidine degradation into L-glutamate in Tsuneonella aeria

Class: Amino-acid degradation. Proteins placed by automatic annotation (unreviewed entries).

Sub-pathway: N-formimidoyl-L-glutamate from L-histidine
Step 1 of 3: histidine ammonia-lyase (EC 4.3.1.3). Genes: hutH (GRI40_12345, A0A6I4TH57)
  L-histidine = trans-urocanate + NH4(+) [RHEA:21232]
Step 2 of 3: urocanate hydratase (EC 4.2.1.49). Genes: hutU (GRI40_12340, A0A6I4TIX3)
  4-imidazolone-5-propanoate = trans-urocanate + H2O [RHEA:13101]
Step 3 of 3: imidazolonepropionase (EC 3.5.2.7). Genes: hutI (GRI40_12335, A0A6I4THB4)
  4-imidazolone-5-propanoate + H2O = N-formimidoyl-L-glutamate [RHEA:23660]
